1-deoxy-D-xylulose 5-phosphate biosynthesis in Neisseria sicca ATCC 29256

Class: Metabolic intermediate biosynthesis. Proteins placed by automatic annotation (unreviewed entries).

Other members. Genes: NEISICOT_02948 (C6M8S3)
